One subsystem of Gut microbiome atlas model msp_1435, a genome-scale metabolic model of unclassified Clostridiales 2 (metagenomic species pangenome msp_1435): 36 reactions.
The model file names no subsystems; reactions are grouped by the subsystem or pathway that their identifiers have in BiGG, VMH, KEGG or MetaCyc, so a group may be only a fragment of its pathway.

1. Cytidine-5'-monophosphate phosphohydrolase, EC 3.1.3.5, 3.1.3.5
   H2O + CMP → Phosphate + H+ + Cytidine  (cytosol)

2. ATP:cytidine 5'-phosphotransferase, EC 2.7.1.48
   ATP + Cytidine → ADP + CMP  (cytosol)

3. UTP:cytidine 5'-phosphotransferase, EC 2.7.1.48
   UTP + Cytidine → UDP + CMP  (cytosol)

4. GTP:cytidine 5'-phosphotransferase, EC 2.7.1.48
   GTP + Cytidine → GDP + CMP  (cytosol)

5. ITP:cytidine 5'-phosphotransferase, EC 2.7.1.48
   ITP + Cytidine → CMP + IDP  (cytosol)

6. dGTP:cytidine 5'-phosphotransferase, EC 2.7.1.48
   dGTP + Cytidine → CMP + dGDP  (cytosol)

7. Cytidine:orthophosphate alpha-D-ribosyltransferase, EC 2.4.2.2
   Phosphate + H+ + Cytidine ⇌ Cytosine + Ribose 1-phosphate  (cytosol)

8. Uridine:orthophosphate ribosyltransferase, EC 2.4.2.2, 2.4.2.3
   Phosphate + H+ + Uridine ⇌ Uracil + Ribose 1-phosphate  (cytosol)

9. UMP:pyrophosphate phosphoribosyltransferase, EC 2.4.2.9
   Uracil + PRPP → PPi + UMP  (cytosol)

10. ATP:nucleoside-phosphate phosphotransferase, EC 2.7.4.4, 2.7.4.14, 2.7.4.22, 2.7.4.-
   ATP + UMP ⇌ ADP + UDP  (cytosol)

11. Uridine 5'-monophosphate phosphohydrolase, EC 3.1.3.5, 3.1.3.5
   H2O + UMP → Phosphate + H+ + Uridine  (cytosol)

12. ATP:uridine 5'-phosphotransferase, EC 2.7.1.48
   ATP + Uridine → ADP + UMP  (cytosol)

13. Orotidine-5'-phosphate carboxy-lyase, EC 4.1.1.23
   H+ + Orotidylic acid ⇌ CO2 + UMP  (cytosol)

14. UTP:uridine 5'-phosphotransferase, EC 2.7.1.48
   UTP + Uridine → UDP + UMP  (cytosol)

15. GTP:uridine 5'-phosphotransferase, EC 2.7.1.48
   GTP + Uridine → GDP + UMP  (cytosol)

16. ITP:uridine 5'-phosphotransferase, EC 2.7.1.48
   ITP + Uridine → IDP + UMP  (cytosol)

17. dGTP:uridine 5'-phosphotransferase, EC 2.7.1.48
   dGTP + Uridine → UMP + dGDP  (cytosol)

18. dUTP:uridine 5'-phosphotransferase, EC 2.7.1.48
   Uridine + dUTP → UMP + dUDP  (cytosol)

19. deoxyuridine:orthophosphate 2-deoxy-D-ribosyltransferase, EC 2.4.2.1, 2.4.2.4, 2.4.2.23, 2.4.2.2
   Phosphate + H+ + Deoxyuridine ⇌ Uracil + deoxyribose-1-phosphate  (cytosol)

20. Thymidine:orthophosphate deoxyribosyltransferase, EC 2.4.2.4
   Phosphate + H+ + Thymidine ⇌ Thymine + deoxyribose-1-phosphate  (cytosol)

21. dUTP:cytidine 5'-phosphotransferase, EC 2.7.1.48
   dUTP + Cytidine → CMP + dUDP  (cytosol)

22. ATP:CMP phosphotransferase, EC 2.7.4.14
   ATP + CMP ⇌ ADP + CDP  (cytosol)

23. UTP:ammonia ligase(ADP-forming), EC 6.3.4.2
   ATP + NH3 + UTP ⇌ ADP + Phosphate + CTP + 2 H+  (cytosol)

24. UTP:ammonia ligase(ADP-forming), EC 6.3.4.2
   H2O + ATP + L-Glutamine + UTP → ADP + Phosphate + L-Glutamate + CTP + 2 H+  (cytosol)

25. Carbon-dioxide:L-glutamine amido-ligase (ADP-forming,, EC 6.3.5.5
   H2O + 2 ATP + L-Glutamine + H2CO3 → 2 ADP + Phosphate + L-Glutamate + H+ + Carbamoylphosphate  (cytosol)

26. Carbamoyl-phosphate:L-aspartate carbamoyltransferase, EC 2.1.3.2
   L-Aspartate + Carbamoylphosphate → Phosphate + 2 H+ + N-Carbamoyl-L-aspartate  (cytosol)

27. ATP:dTMP phosphotransferase, EC 2.7.4.12, 2.7.4.9
   ATP + dTMP ⇌ ADP + dTDP  (cytosol)

28. 2',3'-Cyclic UMP 3'-nucleotidohydrolase, EC 3.1.4.16
   H2O + 2',3'-Cyclic UMP → 3'-UMP  (cytosol)

29. Uridine 3'-monophosphate phosphohydrolase, EC 3.1.3.6
   H2O + 3'-UMP → Phosphate + H+ + Uridine  (cytosol)

30. 2',3'-Cyclic CMP 3'-nucleotidohydrolase, EC 3.1.4.16
   H2O + 2',3'-Cyclic CMP → 3'-CMP  (cytosol)

31. Cytidine 3'-phosphate phosphohydrolase, EC 3.1.3.6
   H2O + 3'-CMP → Phosphate + H+ + Cytidine  (cytosol)

32. Ribonucleotide reductase: UTP, EC 1.17.4.2
   UTP + trdrd → H2O + dUTP + trdox  (cytosol)

33. dUTP nucleotidohydrolase, EC 3.6.1.19, 3.6.1.23
   H2O + dUTP → PPi + dUMP  (cytosol)

34. 5'-nucleotidase (dUMP), EC 3.1.3.5, 3.1.3.5
   H2O + dUMP → Phosphate + H+ + Deoxyuridine  (cytosol)

35. ATP:deoxyuridine 5'-phosphotransferase, EC 2.7.1.21
   ATP + Deoxyuridine → ADP + dUMP  (cytosol)

36. TRDR, EC 1.6.4.5, 1.8.1.9
   NADP + trdrd → NADPH + H+ + trdox  (cytosol)

Subsystem: Pyrimidine metabolism